MapMan bin: Cell cycle organisation > cytokinesis > phragmoplast disassembly > NACK-PQR signalling pathway > microtubule-destabilizing kinesin (NACK)
Species: Pisum sativum
Database: MapMan bin assignment (PLAZA 5.0)
Identifier: 13.4.4.1.1
Parent bin: Cell cycle organisation > cytokinesis > phragmoplast disassembly > NACK-PQR signalling pathway

Genes assigned to this bin (1):
- Psat4g019760
